Phospholipid metabolism in Cellulomonas biazotea

Class: Lipid metabolism. Proteins placed by automatic annotation (unreviewed entries).

Other members. Genes: CBZ_15350 (A0A402DQR4), CBZ_16890 (A0A402DR67)
